Regulon: Sme2.5_07226.1_g00004.1 targets
Species: Solanum melongena
Database: PlantRegMap
Method: promoter scan with the factor's binding motif, no further support

Genes with the motif in their promoter (385):
Sme2.5_00002.1_g00007.1 Sme2.5_00003.1_g00047.1 Sme2.5_00006.1_g00047.1 Sme2.5_00009.1_g00031.1 Sme2.5_00013.1_g00038.1 Sme2.5_00017.1_g00011.1 Sme2.5_00018.1_g00018.1 Sme2.5_00018.1_g00021.1 Sme2.5_00018.1_g00031.1 Sme2.5_00021.1_g00028.1 Sme2.5_00023.1_g00005.1 Sme2.5_00027.1_g00001.1 Sme2.5_00041.1_g00027.1 Sme2.5_00047.1_g00002.1 Sme2.5_00057.1_g00018.1 Sme2.5_00071.1_g00010.1 Sme2.5_00071.1_g00015.1 Sme2.5_00073.1_g00019.1 Sme2.5_00073.1_g00020.1 Sme2.5_00076.1_g00020.1 Sme2.5_00077.1_g00017.1 Sme2.5_00079.1_g00021.1 Sme2.5_00085.1_g00020.1 Sme2.5_00089.1_g00016.1 Sme2.5_00095.1_g00011.1
Sme2.5_00100.1_g00002.1 Sme2.5_00101.1_g00006.1 Sme2.5_00135.1_g00018.1 Sme2.5_00136.1_g00019.1 Sme2.5_00147.1_g00003.1 Sme2.5_00166.1_g00027.1 Sme2.5_00173.1_g00019.1 Sme2.5_00173.1_g00020.1 Sme2.5_00175.1_g00005.1 Sme2.5_00183.1_g00012.1 Sme2.5_00184.1_g00016.1 Sme2.5_00184.1_g00017.1 Sme2.5_00188.1_g00020.1 Sme2.5_00191.1_g00013.1 Sme2.5_00193.1_g00006.1 Sme2.5_00200.1_g00013.1 Sme2.5_00213.1_g00014.1 Sme2.5_00217.1_g00012.1 Sme2.5_00232.1_g00013.1 Sme2.5_00276.1_g00004.1 Sme2.5_00284.1_g00009.1 Sme2.5_00308.1_g00004.1 Sme2.5_00319.1_g00015.1 Sme2.5_00351.1_g00006.1 Sme2.5_00354.1_g00011.1
Sme2.5_00401.1_g00015.1 Sme2.5_00423.1_g00006.1 Sme2.5_00442.1_g00014.1 Sme2.5_00466.1_g00008.1 Sme2.5_00468.1_g00010.1 Sme2.5_00497.1_g00005.1 Sme2.5_00516.1_g00004.1 Sme2.5_00652.1_g00013.1 Sme2.5_00660.1_g00009.1 Sme2.5_00663.1_g00006.1 Sme2.5_00678.1_g00003.1 Sme2.5_00697.1_g00005.1 Sme2.5_00697.1_g00013.1 Sme2.5_00758.1_g00004.1 Sme2.5_00763.1_g00007.1 Sme2.5_00774.1_g00006.1 Sme2.5_00788.1_g00007.1 Sme2.5_00801.1_g00001.1 Sme2.5_00826.1_g00005.1 Sme2.5_00838.1_g00001.1 Sme2.5_00866.1_g00012.1 Sme2.5_00871.1_g00002.1 Sme2.5_00871.1_g00003.1 Sme2.5_00877.1_g00001.1 Sme2.5_00889.1_g00006.1
Sme2.5_00911.1_g00010.1 Sme2.5_00920.1_g00001.1 Sme2.5_00926.1_g00011.1 Sme2.5_00932.1_g00010.1 Sme2.5_00981.1_g00002.1 Sme2.5_00985.1_g00013.1 Sme2.5_01022.1_g00006.1 Sme2.5_01022.1_g00007.1 Sme2.5_01086.1_g00001.1 Sme2.5_01099.1_g00008.1 Sme2.5_01158.1_g00015.1 Sme2.5_01188.1_g00006.1 Sme2.5_01188.1_g00007.1 Sme2.5_01235.1_g00004.1 Sme2.5_01244.1_g00002.1 Sme2.5_01267.1_g00002.1 Sme2.5_01268.1_g00003.1 Sme2.5_01289.1_g00005.1 Sme2.5_01381.1_g00002.1 Sme2.5_01459.1_g00004.1 Sme2.5_01495.1_g00001.1 Sme2.5_01500.1_g00012.1 Sme2.5_01502.1_g00001.1 Sme2.5_01564.1_g00008.1 Sme2.5_01569.1_g00004.1
Sme2.5_01603.1_g00011.1 Sme2.5_01610.1_g00004.1 Sme2.5_01628.1_g00008.1 Sme2.5_01656.1_g00001.1 Sme2.5_01681.1_g00011.1 Sme2.5_01693.1_g00005.1 Sme2.5_01699.1_g00010.1 Sme2.5_01747.1_g00004.1 Sme2.5_01781.1_g00006.1 Sme2.5_01793.1_g00003.1 Sme2.5_01811.1_g00017.1 Sme2.5_01916.1_g00003.1 Sme2.5_01916.1_g00004.1 Sme2.5_02000.1_g00017.1 Sme2.5_02000.1_g00019.1 Sme2.5_02014.1_g00009.1 Sme2.5_02017.1_g00003.1 Sme2.5_02051.1_g00004.1 Sme2.5_02054.1_g00003.1 Sme2.5_02054.1_g00004.1 Sme2.5_02096.1_g00002.1 Sme2.5_02102.1_g00003.1 Sme2.5_02104.1_g00004.1 Sme2.5_02119.1_g00013.1 Sme2.5_02175.1_g00007.1
Sme2.5_02185.1_g00011.1 Sme2.5_02198.1_g00005.1 Sme2.5_02263.1_g00003.1 Sme2.5_02264.1_g00003.1 Sme2.5_02268.1_g00006.1 Sme2.5_02274.1_g00006.1 Sme2.5_02291.1_g00008.1 Sme2.5_02300.1_g00006.1 Sme2.5_02313.1_g00005.1 Sme2.5_02362.1_g00005.1 Sme2.5_02370.1_g00009.1 Sme2.5_02375.1_g00002.1 Sme2.5_02396.1_g00002.1 Sme2.5_02518.1_g00006.1 Sme2.5_02558.1_g00004.1 Sme2.5_02584.1_g00009.1 Sme2.5_02680.1_g00005.1 Sme2.5_02690.1_g00002.1 Sme2.5_02754.1_g00012.1 Sme2.5_02799.1_g00001.1 Sme2.5_02811.1_g00005.1 Sme2.5_02952.1_g00002.1 Sme2.5_02974.1_g00005.1 Sme2.5_02980.1_g00006.1 Sme2.5_03048.1_g00010.1
Sme2.5_03078.1_g00003.1 Sme2.5_03212.1_g00006.1 Sme2.5_03252.1_g00006.1 Sme2.5_03325.1_g00004.1 Sme2.5_03337.1_g00001.1 Sme2.5_03409.1_g00002.1 Sme2.5_03491.1_g00008.1 Sme2.5_03544.1_g00001.1 Sme2.5_03567.1_g00006.1 Sme2.5_03575.1_g00006.1 Sme2.5_03626.1_g00002.1 Sme2.5_03647.1_g00001.1 Sme2.5_03663.1_g00006.1 Sme2.5_03678.1_g00014.1 Sme2.5_03721.1_g00006.1 Sme2.5_03721.1_g00007.1 Sme2.5_03726.1_g00005.1 Sme2.5_03732.1_g00006.1 Sme2.5_03746.1_g00001.1 Sme2.5_03751.1_g00002.1 Sme2.5_03854.1_g00001.1 Sme2.5_03860.1_g00001.1 Sme2.5_03868.1_g00002.1 Sme2.5_03940.1_g00010.1 Sme2.5_04021.1_g00001.1
Sme2.5_04029.1_g00004.1 Sme2.5_04052.1_g00004.1 Sme2.5_04098.1_g00006.1 Sme2.5_04116.1_g00002.1 Sme2.5_04213.1_g00003.1 Sme2.5_04442.1_g00006.1 Sme2.5_04443.1_g00006.1 Sme2.5_04458.1_g00003.1 Sme2.5_04552.1_g00001.1 Sme2.5_04583.1_g00004.1 Sme2.5_04638.1_g00001.1 Sme2.5_04673.1_g00001.1 Sme2.5_04752.1_g00001.1 Sme2.5_04792.1_g00001.1 Sme2.5_04826.1_g00004.1 Sme2.5_04882.1_g00005.1 Sme2.5_04928.1_g00002.1 Sme2.5_05003.1_g00001.1 Sme2.5_05003.1_g00002.1 Sme2.5_05004.1_g00001.1 Sme2.5_05005.1_g00003.1 Sme2.5_05106.1_g00007.1 Sme2.5_05139.1_g00005.1 Sme2.5_05142.1_g00003.1 Sme2.5_05154.1_g00002.1
Sme2.5_05176.1_g00003.1 Sme2.5_05184.1_g00007.1 Sme2.5_05238.1_g00002.1 Sme2.5_05262.1_g00003.1 Sme2.5_05383.1_g00001.1 Sme2.5_05592.1_g00003.1 Sme2.5_05668.1_g00003.1 Sme2.5_05937.1_g00002.1 Sme2.5_05942.1_g00004.1 Sme2.5_05997.1_g00001.1 Sme2.5_06105.1_g00006.1 Sme2.5_06145.1_g00003.1 Sme2.5_06194.1_g00002.1 Sme2.5_06258.1_g00007.1 Sme2.5_06265.1_g00004.1 Sme2.5_06420.1_g00005.1 Sme2.5_06569.1_g00008.1 Sme2.5_06715.1_g00006.1 Sme2.5_06814.1_g00001.1 Sme2.5_06852.1_g00003.1 Sme2.5_07009.1_g00006.1 Sme2.5_07074.1_g00005.1 Sme2.5_07305.1_g00001.1 Sme2.5_07462.1_g00003.1 Sme2.5_07527.1_g00001.1
Sme2.5_07552.1_g00005.1 Sme2.5_07650.1_g00002.1 Sme2.5_07677.1_g00002.1 Sme2.5_07716.1_g00001.1 Sme2.5_07721.1_g00003.1 Sme2.5_07721.1_g00004.1 Sme2.5_07830.1_g00002.1 Sme2.5_07878.1_g00005.1 Sme2.5_07939.1_g00002.1 Sme2.5_07939.1_g00003.1 Sme2.5_08100.1_g00003.1 Sme2.5_08179.1_g00001.1 Sme2.5_08206.1_g00001.1 Sme2.5_08261.1_g00004.1 Sme2.5_08310.1_g00001.1 Sme2.5_08331.1_g00001.1 Sme2.5_08379.1_g00002.1 Sme2.5_08439.1_g00002.1 Sme2.5_08653.1_g00003.1 Sme2.5_08737.1_g00001.1 Sme2.5_08768.1_g00002.1 Sme2.5_08932.1_g00001.1 Sme2.5_09012.1_g00005.1 Sme2.5_09031.1_g00002.1 Sme2.5_09072.1_g00006.1
Sme2.5_09091.1_g00001.1 Sme2.5_09181.1_g00002.1 Sme2.5_09227.1_g00001.1 Sme2.5_09250.1_g00002.1 Sme2.5_09518.1_g00006.1 Sme2.5_09791.1_g00001.1 Sme2.5_09846.1_g00003.1 Sme2.5_09934.1_g00002.1 Sme2.5_09982.1_g00001.1 Sme2.5_10058.1_g00007.1 Sme2.5_10113.1_g00001.1 Sme2.5_10155.1_g00003.1 Sme2.5_10155.1_g00004.1 Sme2.5_10205.1_g00001.1 Sme2.5_10213.1_g00001.1 Sme2.5_10241.1_g00003.1 Sme2.5_10254.1_g00002.1 Sme2.5_10312.1_g00001.1 Sme2.5_10332.1_g00003.1 Sme2.5_10391.1_g00011.1 Sme2.5_10491.1_g00002.1 Sme2.5_10504.1_g00001.1 Sme2.5_10526.1_g00001.1 Sme2.5_10615.1_g00004.1 Sme2.5_10807.1_g00004.1
Sme2.5_10812.1_g00001.1 Sme2.5_11001.1_g00001.1 Sme2.5_11048.1_g00001.1 Sme2.5_11260.1_g00001.1 Sme2.5_11323.1_g00002.1 Sme2.5_11373.1_g00001.1 Sme2.5_11415.1_g00001.1 Sme2.5_11490.1_g00002.1 Sme2.5_11708.1_g00005.1 Sme2.5_11732.1_g00001.1 Sme2.5_11798.1_g00001.1 Sme2.5_11852.1_g00001.1 Sme2.5_12034.1_g00001.1 Sme2.5_12124.1_g00004.1 Sme2.5_12140.1_g00001.1 Sme2.5_12140.1_g00002.1 Sme2.5_12313.1_g00001.1 Sme2.5_12422.1_g00001.1 Sme2.5_12897.1_g00001.1 Sme2.5_13039.1_g00001.1 Sme2.5_13789.1_g00003.1 Sme2.5_13842.1_g00003.1 Sme2.5_13893.1_g00001.1 Sme2.5_13913.1_g00003.1 Sme2.5_14004.1_g00004.1
Sme2.5_14272.1_g00001.1 Sme2.5_14359.1_g00001.1 Sme2.5_14366.1_g00001.1 Sme2.5_14380.1_g00001.1 Sme2.5_14586.1_g00001.1 Sme2.5_14634.1_g00001.1 Sme2.5_14674.1_g00001.1 Sme2.5_14674.1_g00002.1 Sme2.5_14804.1_g00002.1 Sme2.5_14804.1_g00005.1 Sme2.5_14804.1_g00006.1 Sme2.5_14820.1_g00003.1 Sme2.5_15204.1_g00001.1 Sme2.5_15286.1_g00001.1 Sme2.5_15286.1_g00002.1 Sme2.5_15360.1_g00002.1 Sme2.5_15360.1_g00003.1 Sme2.5_15587.1_g00001.1 Sme2.5_15596.1_g00001.1 Sme2.5_15631.1_g00001.1 Sme2.5_15649.1_g00002.1 Sme2.5_15677.1_g00001.1 Sme2.5_16150.1_g00001.1 Sme2.5_16150.1_g00002.1 Sme2.5_16186.1_g00001.1
Sme2.5_16259.1_g00001.1 Sme2.5_16292.1_g00001.1 Sme2.5_16442.1_g00003.1 Sme2.5_16503.1_g00001.1 Sme2.5_16886.1_g00002.1 Sme2.5_17136.1_g00001.1 Sme2.5_17188.1_g00002.1 Sme2.5_17387.1_g00001.1 Sme2.5_17387.1_g00002.1 Sme2.5_17436.1_g00001.1 Sme2.5_17515.1_g00002.1 Sme2.5_17557.1_g00001.1 Sme2.5_17565.1_g00003.1 Sme2.5_17565.1_g00004.1 Sme2.5_17636.1_g00001.1 Sme2.5_18128.1_g00001.1 Sme2.5_18335.1_g00001.1 Sme2.5_18392.1_g00002.1 Sme2.5_18662.1_g00001.1 Sme2.5_18840.1_g00001.1 Sme2.5_18900.1_g00001.1 Sme2.5_19173.1_g00002.1 Sme2.5_20003.1_g00003.1 Sme2.5_20165.1_g00002.1 Sme2.5_20181.1_g00001.1
Sme2.5_20475.1_g00001.1 Sme2.5_20639.1_g00001.1 Sme2.5_20974.1_g00001.1 Sme2.5_21228.1_g00001.1 Sme2.5_21443.1_g00001.1 Sme2.5_21615.1_g00001.1 Sme2.5_21761.1_g00001.1 Sme2.5_22012.1_g00001.1 Sme2.5_22137.1_g00002.1 Sme2.5_22140.1_g00001.1 Sme2.5_22190.1_g00001.1 Sme2.5_22691.1_g00003.1 Sme2.5_22889.1_g00002.1 Sme2.5_22901.1_g00001.1 Sme2.5_23074.1_g00001.1 Sme2.5_23627.1_g00001.1 Sme2.5_23700.1_g00001.1 Sme2.5_24187.1_g00001.1 Sme2.5_24417.1_g00001.1 Sme2.5_24417.1_g00002.1 Sme2.5_24550.1_g00001.1 Sme2.5_24641.1_g00001.1 Sme2.5_24648.1_g00001.1 Sme2.5_25395.1_g00001.1 Sme2.5_25405.1_g00001.1
Sme2.5_25879.1_g00001.1 Sme2.5_26758.1_g00001.1 Sme2.5_26911.1_g00001.1 Sme2.5_28111.1_g00001.1 Sme2.5_28561.1_g00001.1 Sme2.5_28698.1_g00001.1 Sme2.5_28940.1_g00001.1 Sme2.5_29219.1_g00001.1 Sme2.5_30936.1_g00001.1 Sme2.5_31171.1_g00001.1
